# Protein homeostasis > proteolysis > serine-type peptidase activities > S54-class protease (RBL))

Organism: Carpinus fangiana
Source: MapMan bin assignment (PLAZA 5.0)

Genes assigned to this bin (12):
Cfa017366, Cfa015759, Cfa019355, Cfa008291, Cfa012116, Cfa013344, Cfa007942, Cfa015762, Cfa011515, Cfa000631, Cfa019996, Cfa025342

Identifier: 19.4.2.6
Parent bin: Protein homeostasis > proteolysis > serine-type peptidase activities
